Tacr3
Organism: Rattus norvegicus
Protein name: Neuromedin-K receptor

Ligands in cell-cell communication lists:
- Tac1 (Protachykinin-1): listed by ConnectomeDB2025; inferred from the human pair; PMID 11226387
- Tac3 (Tachykinin-3): listed by ConnectomeDB2025; inferred from the human pair; PMID 10189055, 1312036, 8990205, 9190866
- Tac4 (Tachykinin-4): listed by ConnectomeDB2025; inferred from the human pair; PMID 11786503